Organism: Dichanthelium oligosanthes
Source: PlantRegMap
Method: promoter motif matches that lie in conserved elements or pass the FunTFBS conservation filter

Targets with a functional binding site (FunTFBS) (19):
Do002399.1, Do005386.1, Do007899.1, Do008363.1, Do008787.1, Do011026.1, Do011876.1, Do012115.1, Do014265.1, Do015119.1, Do015200.1, Do017371.1, Do017538.1, Do017890.1, Do024218.1, Do026429.1, Do026891.1, Do027062.1, Do029514.1

Targets with a motif in a conserved element (61):
Do000295.1, Do000880.1, Do000942.1, Do000967.1, Do002194.1, Do002395.1, Do002803.1, Do004569.1, Do004746.1, Do004914.1, Do005294.1, Do005985.1, Do006257.1, Do006712.1, Do006742.1, Do007009.1, Do007290.1, Do007582.1, Do007917.1, Do008536.1, Do008565.1, Do008845.1, Do009110.1, Do009224.1, Do009563.1,
Do009717.1, Do009778.1, Do010218.1, Do010872.1, Do012077.1, Do012392.1, Do012444.1, Do012620.1, Do013016.1, Do013743.1, Do016860.1, Do016943.1, Do017093.1, Do017151.1, Do017902.1, Do018670.1, Do018921.1, Do019458.1, Do019748.1, Do019829.1, Do019911.1, Do019984.1, Do020069.1, Do020245.1, Do020827.1,
Do021429.1, Do021826.1, Do022039.1, Do025085.1, Do025167.1, Do025374.1, Do025593.1, Do027158.1, Do027376.1, Do027674.1, Do029279.1

Regulon: Do012224.1 targets
